A KEGG organism pathway
Organism: Acaryochloris sp. 'Moss Beach' (Prokaryotes > Bacteria > Cyanobacteriota > Acaryochloris)
Genes are placed on KEGG's reference pathway by orthology. The organism may not use every step.

Reactions
* Plastoquinol + Oxidized plastocyanin => Plastoquinone + Reduced plastocyanin. Plastoquinol + 2 Oxidized plastocyanin + 2 H+ <=> Plastoquinone + 2 Reduced plastocyanin + 4 H+ (R03817, EC 7.1.1.6). Catalysed by cytochrome b6-f complex iron-sulfur subunit: HRE53_07615, HRE53_17585.
* Plastoquinone + H2O => Plastoquinol + Oxygen. 2 H2O + 2 Plastoquinone + 4 hn <=> Oxygen + 2 Plastoquinol (R09503, EC 1.10.3.9). Catalysed by photosystem II P680 reaction center D1 protein: psbA (HRE53_11485); photosystem II P680 reaction center D2 protein: psbD (HRE53_16850), psbD (HRE53_03290).
* Reduced plastocyanin + Oxidized ferredoxin => Oxidized plastocyanin + Reduced ferredoxin. Reduced plastocyanin + Oxidized ferredoxin + hn <=> Oxidized plastocyanin + Reduced ferredoxin (R09542, EC 1.97.1.12). Catalysed by photosystem I P700 chlorophyll a apoprotein A1: psaA (HRE53_09820); photosystem I P700 chlorophyll a apoprotein A2: psaB (HRE53_09825); photosystem I iron-sulfur center: psaC (HRE53_06245).

Other genes on the map
* psbB (HRE53_07910): photosystem II chlorophyll-binding protein CP47 [K02704]
* HRE53_05000: high light inducible protein [K02705]
* HRE53_13685: high light inducible protein [K02705]
* HRE53_14950: high light inducible protein [K02705]
* psbC (HRE53_03285): photosystem II reaction center protein CP43 [K02705]
* HRE53_21140: high light inducible protein [K02705]
* HRE53_04140: cytochrome b559 subunit alpha [K02707]
* HRE53_10250: cytochrome b559 subunit alpha [K02707]
* HRE53_10245: cytochrome b559 subunit beta [K02708]
* psbH (HRE53_01960): photosystem II reaction center protein PsbH [K02709]
* HRE53_15780: photosystem II protein PsbI [K02710]
* HRE53_10235: photosystem II reaction center protein J [K02711]
* HRE53_15125: photosystem II reaction center protein K [K02712]
* HRE53_10240: photosystem II reaction center protein L [K02713]
* psbM (HRE53_07900): photosystem II reaction center protein PsbM [K02714]
* HRE53_03760: photosystem II manganese-stabilizing polypeptide [K02716]
* HRE53_23375: photosystem II reaction center PsbP family protein [K02717]
* HRE53_07915: photosystem II reaction center protein T [K02718]
* psbU (HRE53_16335): photosystem II complex extrinsic protein PsbU [K02719]
* psbU (HRE53_21745): photosystem II complex extrinsic protein PsbU [K02719]
* psbU (HRE53_28450): photosystem II complex extrinsic protein PsbU [K02719]
* HRE53_28485: photosystem II protein [K02719]
* HRE53_28655: photosystem II protein [K02719]
* HRE53_15960: cytochrome c-550 [K02720]
* psbV2 (HRE53_15965): photosystem II cytochrome PsbV2 [K02720]
* HRE53_08320: photosystem II reaction center X protein [K02722]
* HRE53_15635: photosystem II protein Y [K02723]
* psbZ (HRE53_03595): photosystem II core protein PsbZ [K02724]
* psb27 (HRE53_17495): photosystem II protein Psb27 [K08902]
* psb28 (HRE53_01765): photosystem II reaction center protein Psb28 [K08903]
* HRE53_20810: photosystem I reaction center subunit II [K02692]
* HRE53_10015: photosystem I reaction center subunit IV [K02693]
* HRE53_05335: Photosystem I reaction center subunit III [K02694]
* HRE53_05330: Photosystem I reaction center subunit IX [K02697]
* psaK (HRE53_04095): photosystem I reaction center subunit PsaK [K02698]
* psaK (HRE53_06100): photosystem I reaction center subunit PsaK [K02698]
* HRE53_05320: photosystem I reaction center subunit XI [K02699]
* psaM (HRE53_15420): photosystem I reaction center subunit XII [K02700]
* HRE53_17580: apocytochrome f [K02634]
* HRE53_19145: cytochrome b6 [K02635]
* HRE53_19150: cytochrome b6-f complex subunit IV [K02637]
* petG (HRE53_08030): cytochrome b6-f complex subunit PetG [K02640]
* petL (HRE53_02220): cytochrome b6-f complex subunit PetL [K02642]
* HRE53_10265: PetM family cytochrome b6-f complex subunit 7 [K02643]
* petN (HRE53_20130): cytochrome b6-f complex subunit PetN [K03689]
* petE (HRE53_13695): plastocyanin [K02638]
* HRE53_06160: 2Fe-2S iron-sulfur cluster binding domain-containing protein [K02639]
* HRE53_16290: 2Fe-2S iron-sulfur cluster binding domain-containing protein [K02639]
* HRE53_16430: 2Fe-2S iron-sulfur cluster binding domain-containing protein [K02639]
* HRE53_01945: 2Fe-2S iron-sulfur cluster binding domain-containing protein [K02639]
* HRE53_10425: 2Fe-2S iron-sulfur cluster binding domain-containing protein [K02639]
* HRE53_20820: 2Fe-2S iron-sulfur cluster binding domain-containing protein [K02639]
* HRE53_22395: 2Fe-2S iron-sulfur cluster binding domain-containing protein [K02639]
* HRE53_07995: ferredoxin-NADP reductase [K02641; EC 1.18.1.2]
* HRE53_19305: ferredoxin-NADP reductase [K02641; EC 1.18.1.2]
* HRE53_11745: ferredoxin--NADP(+) reductase [K02641; EC 1.18.1.2]
* HRE53_15970: c-type cytochrome [K08906]
* HRE53_10905: c-type cytochrome [K08906]
* HRE53_23135: F0F1 ATP synthase subunit epsilon [K02114]
* HRE53_28785: F0F1 ATP synthase subunit epsilon [K02114]
* atpD (HRE53_23130): F0F1 ATP synthase subunit beta [K02112; EC 7.1.2.2, 7.2.2.1]
* HRE53_28780: F0F1 ATP synthase subunit beta [K02112; EC 7.1.2.2, 7.2.2.1]
* HRE53_02410: F0F1 ATP synthase subunit gamma [K02115]
* HRE53_28825: F0F1 ATP synthase subunit gamma [K02115]
* atpA (HRE53_02415): F0F1 ATP synthase subunit alpha [K02111; EC 7.1.2.2, 7.2.2.1]
* HRE53_02420: F0F1 ATP synthase subunit delta [K02113]
* HRE53_02425: F0F1 ATP synthase subunit B [K02109]
* HRE53_02430: F0F1 ATP synthase subunit B' [K02109]
* HRE53_28815: F0F1 ATP synthase subunit B [K02109]
* atpE (HRE53_02435): ATP synthase F0 subunit C [K02110]
* HRE53_28810: F0F1 ATP synthase subunit C [K02110]
* HRE53_02440: F0F1 ATP synthase subunit A [K02108]
* HRE53_28805: F0F1 ATP synthase subunit A [K02108]

Name of this pathway: Photosynthesis - Acaryochloris sp. 'Moss Beach'
KEGG pathway acam00195
Class: Metabolism > Energy metabolism

Modules complete in this genome
* F-type ATPase, prokaryotes and chloroplasts (M00157)
* Cytochrome b6f complex (M00162)
* Photosystem II (M00161)
* Photosystem I (M00163)
